Organism: Ananas comosus
Source: PlantRegMap (part 1 of 3)
Method: promoter scan with the factor's binding motif, no further support

Genes with the motif in their promoter (7387):
Aco006538, Aco009350, Aco003415, Aco026432, Aco027009, Aco015012, Aco020997, Aco019657, Aco000299, Aco019118, Aco016022, Aco005044, Aco017662, Aco016886, Aco021672, Aco012199, Aco000640, Aco016595, Aco021781, Aco025289, Aco016109, Aco019090, Aco020157, Aco020850, Aco027043,
Aco008028, Aco016474, Aco025627, Aco018329, Aco007605, Aco015372, Aco022206, Aco015846, Aco011578, Aco021275, Aco030055, Aco003813, Aco019214, Aco026661, Aco022158, Aco015582, Aco011170, Aco024108, Aco009546, Aco009337, Aco029516, Aco004078, Aco010500, Aco003606, Aco018922,
Aco003493, Aco018049, Aco002518, Aco023147, Aco006632, Aco013609, Aco009674, Aco025596, Aco013682, Aco013321, Aco019651, Aco019026, Aco024062, Aco010641, Aco009384, Aco029015, Aco009969, Aco007053, Aco019093, Aco007220, Aco020555, Aco004347, Aco003567, Aco018591, Aco018010,
Aco022039, Aco016308, Aco022176, Aco012731, Aco000607, Aco028480, Aco021183, Aco006583, Aco000196, Aco027981, Aco022668, Aco011416, Aco010881, Aco018064, Aco017747, Aco009016, Aco016614, Aco001306, Aco010018, Aco005766, Aco020703, Aco015202, Aco012230, Aco004476, Aco003185,
Aco018425, Aco007698, Aco006592, Aco016068, Aco009991, Aco002757, Aco015435, Aco013281, Aco001181, Aco010541, Aco009506, Aco030389, Aco014415, Aco014578, Aco011852, Aco020847, Aco025775, Aco002919, Aco013852, Aco009214, Aco016053, Aco021543, Aco010875, Aco023009, Aco017805,
Aco018107, Aco001741, Aco016639, Aco023112, Aco004620, Aco027259, Aco021866, Aco014377, Aco021227, Aco006897, Aco003536, Aco030334, Aco012823, Aco030795, Aco007908, Aco026681, Aco018141, Aco001907, Aco031530, Aco014005, Aco028336, Aco020359, Aco011606, Aco006081, Aco031848,
Aco016094, Aco005977, Aco021102, Aco018038, Aco016134, Aco001803, Aco010878, Aco016735, Aco024865, Aco009317, Aco006208, Aco002394, Aco008314, Aco023864, Aco027424, Aco013360, Aco016895, Aco012940, Aco002151, Aco016942, Aco017873, Aco009734, Aco005091, Aco027643, Aco007330,
Aco019553, Aco026964, Aco004926, Aco023538, Aco000938, Aco020937, Aco000229, Aco002557, Aco002154, Aco001271, Aco010760, Aco017130, Aco016203, Aco008568, Aco022746, Aco013391, Aco024462, Aco009608, Aco003186, Aco007380, Aco009882, Aco029089, Aco006758, Aco004958, Aco023195,
Aco022639, Aco015733, Aco011547, Aco005410, Aco023430, Aco021189, Aco008570, Aco023420, Aco018888, Aco013299, Aco020508, Aco014783, Aco010629, Aco007992, Aco007637, Aco026447, Aco003777, Aco018128, Aco002585, Aco019218, Aco021971, Aco003340, Aco020545, Aco020089, Aco014275,
Aco025706, Aco009052, Aco030715, Aco013185, Aco000816, Aco020527, Aco016125, Aco025309, Aco005093, Aco023003, Aco010581, Aco002155, Aco001031, Aco022179, Aco015600, Aco006200, Aco007095, Aco011067, Aco020865, Aco022075, Aco001498, Aco017997, Aco020317, Aco019885, Aco015005,
Aco018070, Aco002593, Aco004573, Aco006586, Aco017171, Aco019020, Aco008243, Aco010241, Aco027890, Aco009134, Aco028667, Aco022795, Aco016882, Aco018669, Aco002230, Aco021935, Aco022752, Aco013544, Aco012134, Aco015725, Aco000417, Aco000612, Aco009912, Aco016664, Aco002900,
Aco019310, Aco019460, Aco015352, Aco010816, Aco002658, Aco006809, Aco016490, Aco014886, Aco008038, Aco006203, Aco022505, Aco007100, Aco003106, Aco000522, Aco001435, Aco009794, Aco031316, Aco009492, Aco029132, Aco013301, Aco008075, Aco010337, Aco014496, Aco025723, Aco009827,
Aco009175, Aco014214, Aco013824, Aco007856, Aco007774, Aco007079, Aco023434, Aco017981, Aco028671, Aco006470, Aco024115, Aco029105, Aco009625, Aco003101, Aco011729, Aco014735, Aco004507, Aco010023, Aco008325, Aco009838, Aco018031, Aco013590, Aco008573, Aco026352, Aco019334,
Aco019294, Aco009793, Aco028555, Aco023096, Aco029972, Aco029871, Aco021302, Aco024206, Aco007889, Aco027959, Aco004781, Aco030284, Aco016828, Aco031804, Aco001067, Aco007804, Aco009725, Aco029567, Aco028639, Aco014010, Aco006428, Aco010682, Aco013988, Aco005020, Aco026872,
Aco028697, Aco003353, Aco020631, Aco024257, Aco009988, Aco010127, Aco001667, Aco019316, Aco017345, Aco026579, Aco000304, Aco024090, Aco025088, Aco002724, Aco015760, Aco011568, Aco003297, Aco002882, Aco021836, Aco004435, Aco006348, Aco011546, Aco001326, Aco004380, Aco021989,
Aco026101, Aco008496, Aco008719, Aco015480, Aco005153, Aco026785, Aco021178, Aco003383, Aco020573, Aco017175, Aco012767, Aco019317, Aco025334, Aco024766, Aco007567, Aco015646, Aco013863, Aco010515, Aco026306, Aco013080, Aco006182, Aco008606, Aco019829, Aco013369, Aco001780,
Aco003972, Aco008009, Aco006946, Aco023767, Aco017446, Aco003256, Aco003145, Aco001956, Aco029172, Aco013204, Aco004954, Aco017726, Aco005079, Aco005239, Aco006030, Aco009190, Aco014233, Aco016619, Aco016361, Aco009744, Aco007818, Aco000827, Aco006461, Aco011645, Aco006228,
Aco016515, Aco014164, Aco012416, Aco015712, Aco015844, Aco016591, Aco020179, Aco004061, Aco018180, Aco003890, Aco025777, Aco009029, Aco029767, Aco020330, Aco006389, Aco012958, Aco010720, Aco010960, Aco023325, Aco015512, Aco018980, Aco017395, Aco022105, Aco010532, Aco009688,
Aco021165, Aco004486, Aco007909, Aco027087, Aco003598, Aco030366, Aco027356, Aco005777, Aco012860, Aco000988, Aco004122, Aco022407, Aco002654, Aco000978, Aco015280, Aco020215, Aco005943, Aco012901, Aco030626, Aco001770, Aco001194, Aco007861, Aco002265, Aco014713, Aco015699,
Aco007639, Aco019538, Aco010284, Aco029848, Aco022957, Aco005082, Aco010664, Aco009211, Aco026696, Aco005312, Aco017394, Aco017335, Aco010442, Aco009375, Aco008531, Aco027791, Aco011317, Aco012315, Aco000052, Aco018536, Aco003295, Aco030503, Aco003304, Aco027170, Aco013909,
Aco017493, Aco006344, Aco018697, Aco017211, Aco006171, Aco014846, Aco018905, Aco005201, Aco001530, Aco001460, Aco005453, Aco004797, Aco016653, Aco006317, Aco009156, Aco029378, Aco027237, Aco030697, Aco023111, Aco017437, Aco004934, Aco003855, Aco018071, Aco014018, Aco022143,
Aco005584, Aco019534, Aco013982, Aco017349, Aco013563, Aco022066, Aco000246, Aco007953, Aco005887, Aco006489, Aco016847, Aco026504, Aco010288, Aco020578, Aco017954, Aco006785, Aco005442, Aco020932, Aco009690, Aco016200, Aco011295, Aco022514, Aco019943, Aco015296, Aco007305,
Aco005624, Aco018379, Aco011052, Aco002592, Aco016287, Aco024445, Aco006303, Aco006009, Aco007384, Aco019794, Aco012454, Aco008775, Aco000761, Aco015715, Aco031825, Aco000404, Aco008040, Aco005172, Aco018855, Aco027545, Aco015241, Aco010715, Aco003153, Aco015830, Aco010714,
Aco018656, Aco008096, Aco015696, Aco003792, Aco007684, Aco021495, Aco007566, Aco010621, Aco006537, Aco013891, Aco031450, Aco016420, Aco014410, Aco015975, Aco002216, Aco020917, Aco005300, Aco003701, Aco013489, Aco004219, Aco020121, Aco013795, Aco018338, Aco016041, Aco000213,
Aco009041, Aco028851, Aco002120, Aco027114, Aco021874, Aco003589, Aco008924, Aco014449, Aco006356, Aco013182, Aco015835, Aco024920, Aco009747, Aco002535, Aco029248, Aco012789, Aco002753, Aco027611, Aco028880, Aco018436, Aco001518, Aco006086, Aco017391, Aco031889, Aco012798,
Aco000101, Aco009243, Aco030745, Aco016761, Aco013400, Aco000557, Aco025755, Aco007600, Aco004437, Aco008036, Aco022646, Aco028003, Aco016219, Aco023357, Aco016623, Aco015848, Aco011198, Aco019302, Aco013854, Aco004491, Aco005879, Aco021290, Aco028135, Aco008199, Aco016923,
Aco023088, Aco016161, Aco025799, Aco021518, Aco007958, Aco016144, Aco005029, Aco017867, Aco001678, Aco022681, Aco009080, Aco021508, Aco015361, Aco018948, Aco030668, Aco014890, Aco006523, Aco011610, Aco016251, Aco023110, Aco028850, Aco006842, Aco023865, Aco014513, Aco006170,
Aco016995, Aco013412, Aco024109, Aco011293, Aco023695, Aco023621, Aco017656, Aco002223, Aco014700, Aco013530, Aco004155, Aco004399, Aco009985, Aco005090, Aco031213, Aco025501, Aco029671, Aco015534, Aco002187, Aco019560, Aco006094, Aco021828, Aco003766, Aco002477, Aco008564,
Aco008412, Aco021759, Aco014062, Aco008973, Aco005630, Aco002939, Aco009951, Aco018043, Aco007416, Aco018284, Aco026024, Aco018448, Aco014535, Aco000966, Aco011699, Aco021537, Aco021405, Aco021615, Aco013383, Aco014399, Aco031244, Aco006736, Aco031682, Aco024033, Aco019743,
Aco001201, Aco008344, Aco007028, Aco014788, Aco013838, Aco015771, Aco009068, Aco014108, Aco007484, Aco024016, Aco010958, Aco014379, Aco022909, Aco021387, Aco026262, Aco016179, Aco008322, Aco000407, Aco024390, Aco018616, Aco002475, Aco010642, Aco003682, Aco005877, Aco015622,
Aco021769, Aco027694, Aco019874, Aco025878, Aco015256, Aco016966, Aco006491, Aco018629, Aco007893, Aco005338, Aco001039, Aco018185, Aco015380, Aco017187, Aco013071, Aco030546, Aco005719, Aco002315, Aco031705, Aco016606, Aco007341, Aco014305, Aco001135, Aco001853, Aco001928,
Aco028653, Aco003955, Aco005281, Aco027842, Aco007720, Aco003751, Aco015307, Aco002708, Aco004190, Aco001672, Aco023545, Aco026370, Aco001836, Aco030256, Aco005775, Aco012374, Aco005128, Aco004844, Aco003625, Aco007087, Aco009387, Aco026435, Aco001502, Aco000495, Aco003477,
Aco002500, Aco010141, Aco013276, Aco026753, Aco018744, Aco011721, Aco022506, Aco023705, Aco003594, Aco025619, Aco019363, Aco011626, Aco016776, Aco022604, Aco011401, Aco001076, Aco015259, Aco015970, Aco023035, Aco025549, Aco009730, Aco010783, Aco016182, Aco008321, Aco018632,
Aco007169, Aco007655, Aco007649, Aco012893, Aco015542, Aco002219, Aco007171, Aco008907, Aco006031, Aco023037, Aco013022, Aco007074, Aco013710, Aco015964, Aco024929, Aco024673, Aco016021, Aco003277, Aco002380, Aco001911, Aco031257, Aco027901, Aco007911, Aco016888, Aco025362,
Aco030002, Aco006448, Aco017411, Aco015182, Aco010859, Aco004316, Aco012469, Aco020076, Aco000846, Aco006772, Aco013614, Aco027578, Aco013061, Aco008065, Aco030526, Aco000519, Aco017792, Aco028722, Aco005860, Aco015799, Aco008196, Aco012407, Aco027524, Aco010871, Aco016208,
Aco031380, Aco027751, Aco003081, Aco019807, Aco008246, Aco024458, Aco013557, Aco006283, Aco009138, Aco020318, Aco031726, Aco016076, Aco012443, Aco022519, Aco027284, Aco011868, Aco029919, Aco000984, Aco010521, Aco004333, Aco013374, Aco001812, Aco023125, Aco020067, Aco020547,
Aco012247, Aco000260, Aco031345, Aco008292, Aco011682, Aco000218, Aco016675, Aco014285, Aco007559, Aco024631, Aco014073, Aco011237, Aco031187, Aco008127, Aco020034, Aco008821, Aco009351, Aco009233, Aco000655, Aco011076, Aco004623, Aco005888, Aco011314, Aco003146, Aco001346,
Aco031727, Aco007557, Aco019309, Aco007850, Aco031036, Aco005699, Aco012505, Aco008687, Aco028373, Aco003632, Aco022072, Aco017535, Aco002983, Aco021806, Aco007876, Aco029100, Aco030674, Aco026569, Aco013904, Aco019625, Aco006369, Aco022247, Aco022174, Aco027420, Aco012892,
Aco011655, Aco020680, Aco019776, Aco001426, Aco003402, Aco007363, Aco002360, Aco021516, Aco022328, Aco014759, Aco002372, Aco002491, Aco026304, Aco023381, Aco011517, Aco025893, Aco008139, Aco014227, Aco014612, Aco018449, Aco020014, Aco009157, Aco000772, Aco002173, Aco013819,
Aco019031, Aco027892, Aco015603, Aco012856, Aco003852, Aco001926, Aco029581, Aco012026, Aco006544, Aco020820, Aco007913, Aco010650, Aco030222, Aco007796, Aco013675, Aco007923, Aco001075, Aco013725, Aco029042, Aco020772, Aco016133, Aco016678, Aco006090, Aco014800, Aco003945,
Aco012113, Aco009417, Aco010487, Aco018111, Aco030260, Aco021908, Aco009847, Aco030616, Aco025910, Aco031302, Aco004018, Aco017944, Aco014962, Aco019207, Aco030903, Aco026413, Aco013646, Aco024190, Aco006950, Aco024864, Aco031428, Aco001333, Aco010297, Aco003516, Aco023610,
Aco013738, Aco031769, Aco002556, Aco006014, Aco014637, Aco017260, Aco025157, Aco006012, Aco028401, Aco016241, Aco007761, Aco025066, Aco004019, Aco002127, Aco008628, Aco011448, Aco008211, Aco019364, Aco021801, Aco006802, Aco008130, Aco013885, Aco007375, Aco001452, Aco005230,
Aco019861, Aco006569, Aco030618, Aco019637, Aco006496, Aco024636, Aco029513, Aco031868, Aco003524, Aco023861, Aco015777, Aco003100, Aco023006, Aco012775, Aco005049, Aco011615, Aco002355, Aco016617, Aco010224, Aco000437, Aco030492, Aco017617, Aco007139, Aco029831, Aco001459,
Aco014343, Aco005748, Aco008210, Aco018287, Aco000565, Aco006495, Aco001412, Aco015407, Aco029087, Aco020315, Aco018026, Aco011569, Aco005576, Aco009932, Aco018256, Aco007973, Aco003254, Aco012853, Aco004908, Aco008352, Aco019036, Aco006907, Aco021307, Aco014205, Aco026244,
Aco029677, Aco015852, Aco017243, Aco026630, Aco017066, Aco016480, Aco031278, Aco023228, Aco011762, Aco015537, Aco002682, Aco003836, Aco024687, Aco008537, Aco029480, Aco011420, Aco017148, Aco012006, Aco017010, Aco017704, Aco011275, Aco008382, Aco010343, Aco015974, Aco030209,
Aco031267, Aco015527, Aco020127, Aco019517, Aco001520, Aco013766, Aco010142, Aco029684, Aco019087, Aco011741, Aco021521, Aco031378, Aco007727, Aco012259, Aco013320, Aco009637, Aco011621, Aco004882, Aco005381, Aco000883, Aco027422, Aco021931, Aco013592, Aco023646, Aco028513,
Aco009540, Aco014033, Aco012926, Aco022088, Aco019252, Aco009028, Aco002395, Aco014596, Aco022831, Aco012396, Aco024234, Aco000015, Aco001749, Aco006409, Aco030259, Aco000360, Aco014802, Aco001694, Aco010285, Aco027760, Aco009935, Aco002571, Aco005019, Aco004509, Aco007020,
Aco000384, Aco027566, Aco004343, Aco002563, Aco000482, Aco016025, Aco001539, Aco021351, Aco012190, Aco013516, Aco020362, Aco025435, Aco012074, Aco011806, Aco009335, Aco031277, Aco015971, Aco031266, Aco007509, Aco011089, Aco016087, Aco015538, Aco018149, Aco005609, Aco021188,
Aco014827, Aco003677, Aco030776, Aco009961, Aco008219, Aco019701, Aco003296, Aco011814, Aco025050, Aco011130, Aco011053, Aco007110, Aco031323, Aco001177, Aco019682, Aco003807, Aco008580, Aco006251, Aco000616, Aco021511, Aco002731, Aco018597, Aco002521, Aco020561, Aco002352,
Aco011188, Aco014084, Aco030012, Aco022692, Aco010527, Aco008244, Aco020744, Aco018160, Aco020958, Aco000381, Aco006884, Aco024137, Aco018153, Aco012182, Aco006189, Aco020856, Aco012241, Aco015841, Aco019483, Aco004682, Aco005820, Aco006488, Aco009283, Aco011596, Aco006345,
Aco011449, Aco000060, Aco004353, Aco009230, Aco000469, Aco009381, Aco008017, Aco010614, Aco017005, Aco021377, Aco017280, Aco016908, Aco022981, Aco023636, Aco017957, Aco030545, Aco018101, Aco021526, Aco016323, Aco007610, Aco016006, Aco000369, Aco028000, Aco009500, Aco002551,
Aco024670, Aco018795, Aco008586, Aco009061, Aco007946, Aco021627, Aco027863, Aco020504, Aco002453, Aco014304, Aco031745, Aco008148, Aco006792, Aco020739, Aco021796, Aco022742, Aco027261, Aco012583, Aco014593, Aco005937, Aco011392, Aco008660, Aco010587, Aco014478, Aco005577,
Aco015708, Aco005169, Aco016583, Aco014289, Aco008259, Aco000094, Aco006103, Aco010027, Aco000055, Aco013146, Aco026263, Aco012112, Aco016927, Aco012111, Aco029793, Aco022877, Aco006777, Aco024722, Aco024027, Aco020613, Aco000192, Aco008193, Aco007692, Aco017545, Aco004920,
Aco008288, Aco012455, Aco005242, Aco007084, Aco013881, Aco011344, Aco008952, Aco000509, Aco001055, Aco010135, Aco025625, Aco009137, Aco002406, Aco028762, Aco009993, Aco017986, Aco003188, Aco003368, Aco013330, Aco022114, Aco008214, Aco000635, Aco010154, Aco003747, Aco000733,
Aco021449, Aco008409, Aco022355, Aco017097, Aco009103, Aco005920, Aco009280, Aco020656, Aco031780, Aco025116, Aco012040, Aco007233, Aco030784, Aco019231, Aco011817, Aco010302, Aco025392, Aco001404, Aco018380, Aco012058, Aco000372, Aco018022, Aco001649, Aco018225, Aco020752,
Aco011233, Aco023790, Aco013157, Aco012015, Aco016065, Aco023525, Aco023369, Aco022311, Aco011681, Aco002710, Aco018354, Aco019778, Aco019690, Aco008002, Aco004897, Aco007051, Aco023196, Aco030915, Aco008596, Aco008999, Aco021210, Aco001488, Aco014915, Aco018109, Aco001308,
Aco029382, Aco003034, Aco005587, Aco029438, Aco018251, Aco020789, Aco013073, Aco008519, Aco018382, Aco017988, Aco003944, Aco019387, Aco006958, Aco003443, Aco006177, Aco024734, Aco016720, Aco012282, Aco000548, Aco016024, Aco012109, Aco014211, Aco002248, Aco017331, Aco006934,
Aco002192, Aco005582, Aco014462, Aco014934, Aco011510, Aco007083, Aco015002, Aco029383, Aco009150, Aco014453, Aco001008, Aco030035, Aco016238, Aco004464, Aco017903, Aco014220, Aco009676, Aco002525, Aco019698, Aco019792, Aco005870, Aco005995, Aco005985, Aco014489, Aco012385,
Aco026675, Aco017338, Aco005954, Aco029573, Aco026557, Aco019420, Aco001339, Aco010544, Aco027311, Aco012806, Aco003617, Aco024743, Aco010584, Aco013871, Aco017701, Aco023520, Aco004580, Aco030865, Aco009999, Aco018642, Aco010075, Aco018848, Aco029256, Aco017487, Aco029779,
Aco006988, Aco007191, Aco007685, Aco013652, Aco006250, Aco001856, Aco022602, Aco000567, Aco031856, Aco031349, Aco023188, Aco013445, Aco017685, Aco012383, Aco011049, Aco026657, Aco028949, Aco016249, Aco002011, Aco016038, Aco000516, Aco007336, Aco010012, Aco001559, Aco020586,
Aco009938, Aco000190, Aco013631, Aco000460, Aco007458, Aco007425, Aco003676, Aco013455, Aco026916, Aco001337, Aco023746, Aco021965, Aco014292, Aco018227, Aco015658, Aco008700, Aco013195, Aco023141, Aco029050, Aco005314, Aco017607, Aco018213, Aco024070, Aco019467, Aco014679,
Aco012080, Aco019199, Aco031765, Aco023481, Aco014469, Aco024097, Aco016765, Aco029833, Aco014110, Aco017034, Aco019053, Aco009082, Aco028220, Aco010753, Aco007340, Aco002751, Aco028691, Aco003046, Aco014255, Aco012664, Aco013575, Aco016232, Aco002782, Aco011258, Aco019563,
Aco004757, Aco020100, Aco012507, Aco006565, Aco012662, Aco005126, Aco005979, Aco022579, Aco023950, Aco005330, Aco006224, Aco021472, Aco021733, Aco010846, Aco000312, Aco005387, Aco030268, Aco016274, Aco008206, Aco001269, Aco018676, Aco006330, Aco005412, Aco026250, Aco011887,
Aco013805, Aco016431, Aco014425, Aco000351, Aco002086, Aco004418, Aco020194, Aco024684, Aco007644, Aco016058, Aco030240, Aco014087, Aco008434, Aco008960, Aco022625, Aco000474, Aco015826, Aco017159, Aco017109, Aco009933, Aco016871, Aco015982, Aco004270, Aco006211, Aco011524,
Aco017959, Aco023329, Aco007730, Aco008938, Aco003833, Aco003691, Aco029792, Aco027438, Aco030199, Aco003811, Aco008159, Aco020630, Aco021100, Aco004158, Aco017128, Aco013589, Aco022976, Aco005193, Aco016708, Aco018439, Aco003152, Aco030851, Aco004951, Aco014549, Aco023423,
Aco025530, Aco012808, Aco013596, Aco023086, Aco018229, Aco010733, Aco024874, Aco023881, Aco009015, Aco015174, Aco019397, Aco028720, Aco016078, Aco024560, Aco003182, Aco011281, Aco004929, Aco026902, Aco016346, Aco006710, Aco031528, Aco020579, Aco019411, Aco004034, Aco025655,
Aco006856, Aco020339, Aco002280, Aco027005, Aco015727, Aco014138, Aco008694, Aco005529, Aco004392, Aco013773, Aco019915, Aco007551, Aco017748, Aco004346, Aco009806, Aco017459, Aco007924, Aco012215, Aco005117, Aco008371, Aco030481, Aco029700, Aco008158, Aco027053, Aco015597,
Aco000030, Aco023945, Aco011757, Aco012270, Aco025011, Aco014698, Aco021814, Aco022767, Aco017869, Aco015056, Aco015075, Aco018623, Aco004641, Aco024439, Aco013013, Aco002448, Aco022634, Aco010178, Aco015131, Aco016510, Aco008462, Aco016106, Aco014993, Aco013417, Aco027193,
Aco031576, Aco011898, Aco009244, Aco012667, Aco018718, Aco025845, Aco019946, Aco002309, Aco004903, Aco026399, Aco009007, Aco016831, Aco022714, Aco015890, Aco014040, Aco020880, Aco006239, Aco020835, Aco018665, Aco009996, Aco030335, Aco024577, Aco000102, Aco021300, Aco030647,
Aco017686, Aco013070, Aco016360, Aco010400, Aco026350, Aco012373, Aco001098, Aco000330, Aco007481, Aco017533, Aco006642, Aco007719, Aco001444, Aco023130, Aco020390, Aco017541, Aco000576, Aco018951, Aco018851, Aco031258, Aco022216, Aco012863, Aco031871, Aco019936, Aco007966,
Aco004436, Aco020617, Aco002015, Aco016230, Aco001497, Aco000367, Aco023128, Aco015716, Aco007981, Aco028761, Aco030415, Aco016018, Aco013088, Aco022851, Aco001258, Aco007030, Aco006438, Aco020382, Aco004570, Aco019175, Aco009758, Aco005320, Aco011026, Aco017489, Aco003393,
Aco004955, Aco017994, Aco028593, Aco000341, Aco008671, Aco017403, Aco010498, Aco016573, Aco007582, Aco002524, Aco014238, Aco022885, Aco009916, Aco017534, Aco019942, Aco001228, Aco003888, Aco017265, Aco010268, Aco001327, Aco022810, Aco022813, Aco010266, Aco019908, Aco000106,
Aco005839, Aco000357, Aco026011, Aco007257, Aco006981, Aco029639, Aco008764, Aco019529, Aco021215, Aco019769, Aco011200, Aco014688, Aco004090, Aco020782, Aco016128, Aco011460, Aco008540, Aco006714, Aco022305, Aco011426, Aco014599, Aco012328, Aco025166, Aco024065, Aco015230,
Aco012608, Aco016141, Aco009466, Aco019479, Aco021106, Aco013654, Aco013143, Aco009740, Aco004007, Aco011418, Aco023748, Aco029484, Aco007614, Aco017727, Aco014831, Aco007523, Aco011905, Aco011967, Aco003422, Aco004690, Aco015659, Aco020413, Aco005042, Aco023241, Aco008636,
Aco023004, Aco010565, Aco024323, Aco020405, Aco019544, Aco030345, Aco021067, Aco015385, Aco026421, Aco029814, Aco004108, Aco022809, Aco010312, Aco018058, Aco004349, Aco003748, Aco031564, Aco019498, Aco017828, Aco017250, Aco011469, Aco018413, Aco028411, Aco021484, Aco008557,
Aco011605, Aco007092, Aco030612, Aco028303, Aco013566, Aco021324, Aco002921, Aco015998, Aco008534, Aco020138, Aco025915, Aco021927, Aco006462, Aco002199, Aco010956, Aco014011, Aco020942, Aco000230, Aco021478, Aco000974, Aco021749, Aco014796, Aco016689, Aco023184, Aco027662,
Aco013719, Aco012017, Aco020104, Aco005255, Aco020075, Aco004285, Aco007811, Aco001329, Aco003261, Aco004760, Aco002514, Aco015130, Aco008528, Aco018320, Aco012726, Aco004585, Aco014821, Aco031045, Aco023017, Aco016837, Aco021779, Aco003394, Aco016972, Aco012096, Aco013862,
Aco018252, Aco024753, Aco023973, Aco001095, Aco015899, Aco008399, Aco021832, Aco022171, Aco002016, Aco027011, Aco031020, Aco019144, Aco016540, Aco011251, Aco018653, Aco010966, Aco015481, Aco014989, Aco012063, Aco002115, Aco013232, Aco020224, Aco031314, Aco030982, Aco012801,
Aco009487, Aco002692, Aco029329, Aco011735, Aco011143, Aco004970, Aco016049, Aco000400, Aco019629, Aco009423, Aco021810, Aco000074, Aco001180, Aco029210, Aco014168, Aco006706, Aco014311, Aco010152, Aco001773, Aco027768, Aco001571, Aco003779, Aco018238, Aco020370, Aco006449,
Aco016746, Aco002209, Aco022791, Aco012088, Aco003591, Aco003996, Aco030955, Aco003238, Aco019449, Aco027571, Aco028021, Aco018512, Aco005263, Aco026670, Aco013663, Aco022538, Aco020049, Aco020137, Aco014901, Aco019328, Aco007478, Aco005056, Aco008066, Aco008500, Aco002301,
Aco018728, Aco014955, Aco003202, Aco019788, Aco019486, Aco000066, Aco010003, Aco023142, Aco023362, Aco017523, Aco018460, Aco008945, Aco002356, Aco002300, Aco010839, Aco015229, Aco028004, Aco003476, Aco010678, Aco010647, Aco024142, Aco014983, Aco012232, Aco011897, Aco003486,
Aco003781, Aco007852, Aco022192, Aco016702, Aco008985, Aco018347, Aco020728, Aco014130, Aco014262, Aco021056, Aco000370, Aco000523, Aco021558, Aco015469, Aco004702, Aco005505, Aco017336, Aco011430, Aco014747, Aco001058, Aco029619, Aco010414, Aco016584, Aco005016, Aco006741,
Aco024245, Aco024003, Aco028038, Aco006238, Aco000232, Aco020875, Aco004752, Aco008627, Aco000829, Aco015604, Aco022920, Aco030411, Aco007714, Aco014471, Aco000339, Aco006584, Aco003264, Aco013397, Aco002736, Aco010999, Aco013873, Aco016436, Aco024702, Aco013257, Aco015608,
Aco016333, Aco029429, Aco007878, Aco021608, Aco017255, Aco004084, Aco016148, Aco016071, Aco014926, Aco009310, Aco023642, Aco001028, Aco005956, Aco031521, Aco011963, Aco025502, Aco006623, Aco001049, Aco019991, Aco010933, Aco011244, Aco029821, Aco003453, Aco004132, Aco000782,
Aco023993, Aco002433, Aco007573, Aco011661, Aco000634, Aco030397, Aco022221, Aco010766, Aco004074, Aco010796, Aco004406, Aco023212, Aco016073, Aco004048, Aco026346, Aco001878, Aco029164, Aco006293, Aco014398, Aco012322, Aco002969, Aco001552, Aco025133, Aco014730, Aco010407,
Aco017593, Aco026628, Aco012295, Aco026633, Aco010115, Aco016402, Aco008248, Aco018414, Aco005183, Aco009366, Aco015493, Aco002775, Aco007927, Aco030282, Aco019511, Aco010430, Aco012835, Aco006162, Aco014017, Aco016258, Aco024219, Aco025462, Aco023222, Aco019429, Aco029128,
Aco005078, Aco021414, Aco007322, Aco022971, Aco030300, Aco005155, Aco019537, Aco009185, Aco015063, Aco002537, Aco018059, Aco028871, Aco030107, Aco018457, Aco003987, Aco028312, Aco007558, Aco030954, Aco012131, Aco012821, Aco001424, Aco024834, Aco007576, Aco018626, Aco008968,
Aco011575, Aco008736, Aco014219, Aco008647, Aco009119, Aco001557, Aco002393, Aco017738, Aco021748, Aco015260, Aco000462, Aco001411, Aco021909, Aco001595, Aco010022, Aco010545, Aco014518, Aco005723, Aco007583, Aco014321, Aco008006, Aco014754, Aco020513, Aco012231, Aco029320,
Aco013561, Aco031768, Aco011326, Aco003830, Aco012329, Aco022578, Aco003376, Aco016499, Aco006942, Aco022507, Aco013610, Aco024643, Aco022655, Aco013393, Aco014954, Aco001397, Aco002555, Aco018869, Aco006169, Aco016531, Aco015911, Aco015011, Aco000009, Aco030249, Aco028158,
Aco021805, Aco005544, Aco005910, Aco013425, Aco008758, Aco010242, Aco017826, Aco014284, Aco004601, Aco017683, Aco009011, Aco004263, Aco029064, Aco027462, Aco011531, Aco011900, Aco000201, Aco006997, Aco027827, Aco023260, Aco005553, Aco023708, Aco023561, Aco026161, Aco024021,
Aco022753, Aco011374, Aco002404, Aco002165, Aco025521, Aco019501, Aco006452, Aco014661, Aco008889, Aco006657, Aco004075, Aco031545, Aco001893, Aco012341, Aco014908, Aco011490, Aco001272, Aco001722, Aco007769, Aco004963, Aco030494, Aco007524, Aco030020, Aco010309, Aco014641,
Aco024640, Aco000527, Aco004255, Aco011187, Aco021868, Aco017817, Aco020941, Aco009923, Aco014258, Aco026962, Aco015491, Aco024139, Aco003883, Aco007044, Aco019039, Aco023401, Aco010279, Aco021569, Aco019012, Aco011186, Aco012948, Aco024292, Aco014799, Aco025864, Aco011690,
Aco022077, Aco006336, Aco002291, Aco029259, Aco029201, Aco017450, Aco014622, Aco020404, Aco007011, Aco025855, Aco003767, Aco025092, Aco006834, Aco028780, Aco001647, Aco011400, Aco000517, Aco001064, Aco022704, Aco004046, Aco010504, Aco010424, Aco009161, Aco010386, Aco014849,
Aco012337, Aco012876, Aco016885, Aco026890, Aco018259, Aco001764, Aco009048, Aco020448, Aco000175, Aco001193, Aco015360, Aco014736, Aco023118, Aco003253, Aco008855, Aco013086, Aco009936, Aco009986, Aco005124, Aco004953, Aco005465, Aco000542, Aco028253, Aco005038, Aco008276,
Aco024175, Aco004750, Aco021612, Aco013282, Aco018628, Aco011851, Aco011537, Aco012723, Aco016512, Aco018608, Aco001500, Aco017491, Aco003212, Aco004250, Aco031723, Aco013971, Aco013458, Aco018754, Aco021663, Aco003384, Aco001815, Aco017820, Aco011098, Aco031253, Aco007265,
Aco007499, Aco007690, Aco027558, Aco023550, Aco004142, Aco000118, Aco010638, Aco021276, Aco031445, Aco013560, Aco008416, Aco016814, Aco018871, Aco000430, Aco029044, Aco018373, Aco023363, Aco013344, Aco022599, Aco011012, Aco016757, Aco022969, Aco028143, Aco003729, Aco016562,
Aco004162, Aco023483, Aco030979, Aco005425, Aco008659, Aco015421, Aco008463, Aco027797, Aco003149, Aco029882, Aco004887, Aco006232, Aco003268, Aco022159, Aco009572, Aco013106, Aco007279, Aco013352, Aco016027, Aco013576, Aco017179, Aco026994, Aco008830, Aco010824, Aco010327,
Aco020398, Aco007415, Aco030083, Aco022474, Aco031048, Aco029039, Aco006906, Aco000953, Aco009563, Aco009012, Aco006924, Aco004344, Aco015605, Aco015142, Aco028549, Aco003364, Aco012404, Aco029390, Aco025892, Aco009689, Aco002071, Aco003624, Aco010557, Aco017985, Aco000833,
Aco026340, Aco021369, Aco007227, Aco001906, Aco019063, Aco017044, Aco003016, Aco005911, Aco011113, Aco011259, Aco014388, Aco005570, Aco005826, Aco026956, Aco004877, Aco012794, Aco006501, Aco004496, Aco002697, Aco006206, Aco014436, Aco017602, Aco006531, Aco026914, Aco026530

Regulon: Aco020330 targets
